Protein modification > phosphorylation > CMGC protein kinase superfamily > CDK protein kinase families > protein kinase (CDKC)
Coffea canephora, MapMan bin assignment (PLAZA 5.0)

Identifier: 18.4.3.1.3
Parent bin: Protein modification > phosphorylation > CMGC protein kinase superfamily > CDK protein kinase families

Genes assigned to this bin (2):
- Cc01_g07380
- Cc07_g15140
